L-proline biosynthesis in Clostridium gasigenes

Class: Amino-acid biosynthesis. Proteins placed by automatic annotation (unreviewed entries).

Sub-pathway: L-glutamate 5-semialdehyde from L-glutamate
Step 1 of 2: glutamate 5-kinase (EC 2.7.2.11). Genes: proB (SAMN04488529_10650, A0A1H0T4X9)
  L-glutamate + ATP = L-glutamyl 5-phosphate + ADP [RHEA:14877]
Step 2 of 2: glutamate-5-semialdehyde dehydrogenase (EC 1.2.1.41). Genes: proA (SAMN04488529_10651, A0A1H0T3N7)
  L-glutamate 5-semialdehyde + phosphate + NADP(+) = L-glutamyl 5-phosphate + NADPH + H(+) [RHEA:19541]

Sub-pathway: L-proline from L-glutamate 5-semialdehyde
Step 1 of 1: pyrroline-5-carboxylate reductase (EC 1.5.1.2). Genes: proC (SAMN04488529_11473, A0A1H0V682)
  L-proline + NADP(+) = (S)-1-pyrroline-5-carboxylate + NADPH + 2 H(+) [RHEA:14109]
  L-proline + NAD(+) = (S)-1-pyrroline-5-carboxylate + NADH + 2 H(+) [RHEA:14105]
